Flavobacterium columnare F9R58
==============================

Carbohydrate-active enzymes of this genome, by CAZy family (locus or protein name [GenBank protein]).
Taxonomy ID: 996
Lineage: cellular organisms; Bacteria; Pseudomonadati; FCB group; Bacteroidota/Chlorobiota group; Bacteroidota; Flavobacteriia; Flavobacteriales; Flavobacteriaceae; Flavobacterium
Glycoside Hydrolases (GH) in 17 proteins; GlycosylTransferases (GT) in 52 proteins; Polysaccharide Lyases (PL) in 3 proteins; Carbohydrate Esterases (CE) in 4 proteins; Carbohydrate-Binding Modules (CBM) in 7 proteins

GH3 (1): HUE31_05970 [QOG62400.1]
GH5 (1): HUE31_08845 [QOG62904.1]
GH13 (1): HUE31_11405 [QOG63361.1]
GH19 (1): HUE31_14265 [QOG63875.1]
GH23 (1): HUE31_00230 [QOG61361.1]
GH23+CBM50+CBM50+CBM50+CBM50 (1): HUE31_09285 [QOG62984.1]
GH25 (1): HUE31_13470 [QOG63742.1]
GH73 (2): HUE31_03720 [QOG61984.1]; HUE31_01710 [QOG61635.1]
GH73+CBM50 (1): HUE31_14130 [QOG63848.1]
GH104 (2): HUE31_11350 [QOG63350.1]; HUE31_11360 [QOG63352.1]
GH163 (1): HUE31_11705 [QOG63416.1]
GH166 (1): HUE31_12400 [QOG63543.1]
GH171 (1): HUE31_06740 [QOG63987.1]
GH191 (1): HUE31_04685 [QOG62158.1]
GHnc (1): HUE31_08990 [QOG62933.1]
GT2 (24): HUE31_08650 [QOG62871.1]; HUE31_08860 [QOG62907.1]; HUE31_13420 [QOG63733.1]; HUE31_11695 [QOG63414.1]; HUE31_01420 [QOG61580.1]; HUE31_13935 [QOG63809.1]; HUE31_13245 [QOG63699.1]; HUE31_04810 [QOG62182.1]; HUE31_13415 [QOG63732.1]; HUE31_04715 [QOG62164.1]; HUE31_07650 [QOG62684.1]; HUE31_03240 [QOG61890.1]; HUE31_13340 [QOG63717.1]; HUE31_01430 [QOG61582.1]; HUE31_04815 [QOG62183.1]; HUE31_13375 [QOG63724.1]; HUE31_12225 [QOG63510.1]; HUE31_04830 [QOG62186.1]; HUE31_05905 [QOG62388.1]; HUE31_03245 [QOG61891.1]; HUE31_01085 [QOG61518.1]; HUE31_10620 [QOG63224.1]; HUE31_13255 [QOG63701.1]; HUE31_00190 [QOG61353.1]
GT4 (9): HUE31_05965 (BshA) [QOG62399.1]; HUE31_01435 [QOG61583.1]; HUE31_13425 [QOG63734.1]; HUE31_13365 [QOG63722.1]; HUE31_12390 (PelF) [QOG64032.1]; HUE31_13445 [QOG63738.1]; HUE31_13410 [QOG63731.1]; HUE31_13260 [QOG63702.1]; HUE31_13435 [QOG63736.1]
GT5 (1): HUE31_07695 (fragment) [QOG62693.1]
GT9 (1): HUE31_08610 [QOG62866.1]
GT19 (1): HUE31_11480 (LpxB) [QOG63374.1]
GT28 (1): HUE31_11875 (MurG) [QOG63446.1]
GT30 (1): HUE31_06975 [QOG62559.1]
GT51 (4): HUE31_09435 (MtgA) [QOG63011.1]; HUE31_08890 [QOG62913.1]; HUE31_12575 (PbpC) [QOG63568.1]; HUE31_07730 [QOG62700.1]
GT119 (2): HUE31_11540 [QOG63385.1]; HUE31_11870 [QOG63445.1]
GTnc (8): HUE31_00865 [QOG61474.1]; HUE31_05590 [QOG62329.1]; HUE31_04825 [QOG62185.1]; HUE31_08840 [QOG62903.1]; HUE31_01980 [QOG61681.1]; HUE31_13370 [QOG63723.1]; HUE31_08465 [QOG62838.1]; HUE31_13355 [QOG63720.1]
PL8 (1): HUE31_08675 [QOG62876.1]
PL9 (1): HUE31_12430 [QOG63548.1]
PLnc (1): HUE31_00495 (fragment) [QOG61407.1]
CE4 (2): HUE31_12195 [QOG63505.1]; HUE31_07025 [QOG62566.1]
CE11 (1): HUE31_01785 [QOG61647.1]
CE14 (1): HUE31_03130 (Bshb1) [QOG61874.1]
CBM32 (2): HUE31_12705 [QOG63594.1]; HUE31_08600 [QOG62864.1]
CBM50+CBM50+CBM50 (1): HUE31_14535 [QOG63923.1]
CBM50+CBM50+CBM50+CBM50 (2): HUE31_04875 [QOG62195.1]; HUE31_04870 [QOG62194.1]